2792979.9 (emmamglass/bacterialvaginosis_interactions): D-Glutamine and D-glutamate metabolism
Organism: Gardnerella swidsinskii
3 reactions and 3 genes.
The model file names no subsystems; reactions are grouped by the subsystem or pathway that their identifiers have in BiGG, VMH, KEGG or MetaCyc, so a group may be only a fragment of its pathway.
Identifiers like gva:HMPREF0424_0440 are KEGG genes, often of other species, which seem to stand in for this genome's matching genes.

reaction | equation | compartment | EC | gene rule | PMID
Glutamate Racemase | L-Glutamate <-> D-Glutamate | cytosol | 5.1.1.3 | gva:HMPREF0424_0440 | -
UDP-N-acetylmuramoyl-L-alanine:D-glutamate ligase(ADP-forming) | UDP-N-acetylmuramoyl-L-alanine + ATP + D-Glutamate -> UDP-N-acetylmuramoyl-L-alanyl-D-glutamate + ADP + Phosphate + H+ | cytosol | 6.3.2.9 | gva:HMPREF0424_1103 | -
UDP-N-acetylmuramate:L-alanine ligase (ADP-forming) | ATP + L-Alanine + UDP-MurNAc -> ADP + Phosphate + H+ + UDP-N-acetylmuramoyl-L-alanine | cytosol | 6.3.2.8 | gva:HMPREF0424_1100 | -